A KEGG organism pathway
Organism: Thiobacillus denitrificans (Prokaryotes > Bacteria > Betaproteobacteria > Thiobacillus)
The steps and any description are KEGG's general ones. This genome's genes are matched to them by orthology.

Reactions:
  2,4-Diamino-6-nitrotoluene <=> 2,4-Diamino-6-hydroxylaminotoluene (R08034, EC 1.12.99.6). Catalysed by hydrogenase large subunit: Tbd_1375; hydrogenase small subunit: Tbd_1378.
  2,4-Diamino-6-hydroxylaminotoluene <=> 2,4,6-Triaminotoluene (R08035, EC 1.8.1.22). Catalysed by dissimilatory sulfite reductase alpha subunit: Tbd_1309, Tbd_1369, Tbd_2485; dissimilatory sulfite reductase beta subunit: Tbd_2484; dissimilatory sulfite reductase flavoprotein subunit: Tbd_2477.

The pathway described above: Nitrotoluene degradation - Thiobacillus denitrificans
KEGG pathway tbd00633
Class: Metabolism > Xenobiotics biodegradation and metabolism
